Organism: Actinomadura rubteroloni. Proteins placed by automatic annotation (unreviewed entries).

Sub-pathway: (S)-allantoin from urate
Step 1 of 3: factor independent urate hydroxylase (EC 1.7.3.3). Genes: uox (BTM25_33350, A0A2P4UI53)
  urate + O2 + H2O = 5-hydroxyisourate + H2O2 [RHEA:21368]

Pathway: urate degradation (purine metabolism) in Actinomadura rubteroloni.
